Toluene degradation - Mycobacterium kiyosense
KEGG pathway mky00623
Organism: Mycobacterium kiyosense (Prokaryotes > Bacteria > Actinomycetota > Mycobacterium)
Projected from a reference pathway through KEGG orthologs, so not all of it need apply to this organism.
Only part of this genome's gene assignments is listed here.
Class: Metabolism > Xenobiotics biodegradation and metabolism

[Reactions]
- Benzyl alcohol => Benzaldehyde. Benzyl alcohol + NAD+ <=> Benzaldehyde + NADH + H+ (R01763, EC 1.1.1.90). Catalysed by aryl-alcohol dehydrogenase: IWGMT90018_01260.
- 3-Chloro-2-methyldienelactone => 3-Chloro-2-methylmaleylacetate. 3-Chloro-2-methyldienelactone + H2O <=> 3-Chloro-2-methylmaleylacetate (R09220, EC 3.1.1.45). Catalysed by carboxymethylenebutenolidase: IWGMT90018_27470, IWGMT90018_38760, IWGMT90018_50780.
- 2-Chloro-5-methyl-cis-dienelactone => 2-Chloro-5-methylmaleylacetate. 2-Chloro-5-methyl-cis-dienelactone + H2O <=> 2-Chloro-5-methylmaleylacetate (R09222, EC 3.1.1.45). Catalysed by carboxymethylenebutenolidase: IWGMT90018_27470, IWGMT90018_38760, IWGMT90018_50780.
